Organism: Secale cereale
Source: MapMan bin assignment (PLAZA 5.0)

Genes assigned to this bin (3):
- GWHGASIY008075
- GWHGASIY014751
- GWHGASIY001146

MapMan bin: Protein biosynthesis > aminoacyl-tRNA synthetase activities > asparagine-tRNA ligase
Identifier: 17.2.3
Parent bin: Protein biosynthesis > aminoacyl-tRNA synthetase activities
